Organism: Chlamydomonas reinhardtii
Source: MapMan bin assignment (MapMan 3, JGI v5.5)

Subgroup 1 (1):
CHLRE_06g250200v5

MapMan bin: "metal handling > binding, chelation and storage;amino acid metabolism > synthesis > aspartate family > methionine > S-adenosylmethionine synthetase;amino acid metabolism
Parent bin: "metal handling > binding, chelation and storage;amino acid metabolism > synthesis > aspartate family > methionine
Child terms with annotated genes: "metal handling > binding, chelation and storage;amino acid metabolism > synthesis > aspartate family > methionine > S-adenosylmethionine synthetase;amino acid metabolism > synthesis (1)
